A KEGG organism pathway
Organism: Ornithinimicrobium avium (Prokaryotes > Bacteria > Actinomycetota > Ornithinimicrobium)
Derived from the reference map by orthology, which does not show that the pathway is active here.
Only part of this genome's gene assignments is listed here.

Genes
DV701_10165: ATP-dependent DNA ligase [K01971; EC 6.5.1.1]
DV701_14630: DNA ligase [K01971; EC 6.5.1.1]
DV701_14635: Ku protein [K10979]

The pathway described above: Non-homologous end-joining - Ornithinimicrobium avium
KEGG pathway orn03450
Class: Genetic Information Processing > Replication and repair
